# Lipid metabolism > fatty acid biosynthesis > acetyl-CoA generation > plastidial pyruvate dehydrogenase complex > dihydrolipoamide acetyltransferase component E2

Organism: Punica granatum
Source: MapMan bin assignment (PLAZA 5.0)

Genes assigned to this bin (2):
- PGR102G0070
- PGR119G1596

Identifier: 5.1.2.2.2
Parent bin: Lipid metabolism > fatty acid biosynthesis > acetyl-CoA generation > plastidial pyruvate dehydrogenase complex
